DTTP biosynthesis in Aquicella lusitana

Class: Pyrimidine metabolism. Proteins placed by automatic annotation (unreviewed entries).

Member: thymidylate synthase (EC 2.1.1.45). Genes: thyA (C8D86_10218, A0A370GYC1)
  dUMP + (6R)-5,10-methylene-5,6,7,8-tetrahydrofolate = 7,8-dihydrofolate + dTMP [RHEA:12104]
